1-deoxy-D-xylulose 5-phosphate biosynthesis in Sphaerisporangium album

Class: Metabolic intermediate biosynthesis. Proteins placed by automatic annotation (unreviewed entries).

Sub-pathway: 1-deoxy-D-xylulose 5-phosphate from D-glyceraldehyde 3-phosphate and pyruvate
Step 1 of 1: 1-deoxy-D-xylulose-5-phosphate synthase (EC 2.2.1.7). Genes: dxs (DQ384_14575, A0A367FLJ6)
  D-glyceraldehyde 3-phosphate + pyruvate + H(+) = 1-deoxy-D-xylulose 5-phosphate + CO2 [RHEA:12605]
